Agmatine biosynthesis in Shewanella insulae

Class: Amine and polyamine biosynthesis. Proteins placed by automatic annotation (unreviewed entries).

Sub-pathway: agmatine from L-arginine
Step 1 of 1: arginine decarboxylase (EC 4.1.1.19). Genes: speA (GNT65_07810, A0A6L7HW85)
  L-arginine + H(+) = agmatine + CO2 [RHEA:17641]
